Tyrosine metabolism - Mucisphaera calidilacus
KEGG pathway mcad00350
Organism: Mucisphaera calidilacus (Prokaryotes > Bacteria > Planctomycetota > Mucisphaera)
Projected from a reference pathway through KEGG orthologs, so not all of it need apply to this organism.
Class: Metabolism > Amino acid metabolism

[Reactions]
* L-Tyrosine <=> 3-(4-Hydroxyphenyl)pyruvate. L-Tyrosine + 2-Oxoglutarate <=> 3-(4-Hydroxyphenyl)pyruvate + L-Glutamate (R00734, EC 2.6.1.57, 2.6.1.9). Catalysed by histidinol-phosphate aminotransferase: hisC (Pan265_15170); aromatic-amino-acid transaminase: aspC (Pan265_20590).
